1,6-anhydro-N-acetylmuramate degradation in Xenorhabdus thuongxuanensis

Class: Amino-sugar metabolism. Proteins placed by automatic annotation (unreviewed entries).

Member: anhydro-N-acetylmuramic acid kinase (EC 2.7.1.170). Genes: anmK (Xentx_01281, A0A1Q5U4Y5)
  1,6-anhydro-N-acetyl-beta-muramate + ATP + H2O = N-acetyl-D-muramate 6-phosphate + ADP + H(+) [RHEA:24952]
Member: N-acetylmuramic acid 6-phosphate etherase (EC 4.2.1.126). Genes: murQ (Xentx_01947, A0A1Q5U2B1)
  N-acetyl-D-muramate 6-phosphate + H2O = N-acetyl-D-glucosamine 6-phosphate + (R)-lactate [RHEA:26410]
